One subsystem of EMBL GEMs Thermogemmatispora onikobensis NBRC 111776, a genome-scale metabolic model of Thermogemmatispora onikobensis NBRC 111776: 4 reactions and 8 genes.
The model file names no subsystems; reactions are grouped by the subsystem or pathway that their identifiers have in BiGG, VMH, KEGG or MetaCyc, so a group may be only a fragment of its pathway.

- Glycolate + O2 => Glyoxylate + Hydrogen peroxide in the cytosol. Glycolate oxidase (EC 1.1.3.15), encoded by WP_069801420.1 or (WP_069805600.1 and WP_069805602.1 and WP_084659070.1).
- Glyoxylate + H2O + Nicotinamide adenine dinucleotide => 2 H+ + Nicotinamide adenine dinucleotide - reduced + Oxalate in the cytosol. Glyoxylate oxidase, encoded by WP_069803901.1 or WP_084659065.1.
- Glyoxylate + L-Serine <=> Glycine + Hydroxypyruvate in the cytosol. Serine-glyoxilate aminotransferase (EC 2.6.1.45), encoded by WP_084658168.1.
- Glycine + H2O + O2 => Glyoxylate + Hydrogen peroxide + Ammonium in the cytosol. Glycine oxidase (EC 1.4.3.19, 1.4.3.3), encoded by WP_069806077.1.

Genes: WP_069803901.1, WP_084659065.1, WP_069801420.1, WP_069805600.1, WP_069805602.1, WP_084659070.1, WP_069806077.1, WP_084658168.1

Subsystem: Glyoxylate and dicarboxylate metabolism